Regulon: Zpz_sc01107.1.g00210.1.sm.mk targets (part 8 of 14)
Species: Zoysia pacifica
Database: PlantRegMap

Genes with the motif in their promoter, continued:
Zpz_sc01089.1.g00060.1.sm.mk Zpz_sc01089.1.g00090.1.am.mkhc Zpz_sc01089.1.g00170.1.sm.mk Zpz_sc01089.1.g00200.1.am.mk Zpz_sc01090.1.g00130.1.sm.mkhc Zpz_sc01090.1.g00140.1.am.mk Zpz_sc01092.1.g00020.1.am.mk Zpz_sc01092.1.g00040.1.am.mk Zpz_sc01092.1.g00100.1.sm.mk Zpz_sc01092.1.g00170.1.am.mk Zpz_sc01092.1.g00180.1.am.mk Zpz_sc01092.1.g00190.1.sm.mk Zpz_sc01093.1.g00120.1.sm.mkhc Zpz_sc01093.1.g00150.1.am.mk Zpz_sc01093.1.g00170.1.am.mk Zpz_sc01093.1.g00190.1.sm.mkhc Zpz_sc01094.1.g00040.1.sm.mk Zpz_sc01094.1.g00090.1.am.mk Zpz_sc01094.1.g00120.1.am.mk Zpz_sc01095.1.g00100.1.sm.mk Zpz_sc01095.1.g00110.1.sm.mk Zpz_sc01095.1.g00120.1.am.mkhc Zpz_sc01095.1.g00150.1.sm.mkhc Zpz_sc01095.1.g00180.1.am.mk Zpz_sc01095.1.g00190.1.am.mk
Zpz_sc01095.1.g00210.1.sm.mkhc Zpz_sc01096.1.g00100.1.sm.mk Zpz_sc01096.1.g00120.1.sm.mkhc Zpz_sc01096.1.g00200.1.sm.mk Zpz_sc01097.1.g00010.1.am.mk Zpz_sc01097.1.g00020.1.am.mk Zpz_sc01098.1.g00020.1.sm.mk Zpz_sc01098.1.g00050.1.am.mk Zpz_sc01098.1.g00070.1.sm.mk Zpz_sc01098.1.g00170.1.sm.mk Zpz_sc01098.1.g00190.1.am.mk Zpz_sc01098.1.g00200.1.sm.mk Zpz_sc01101.1.g00020.1.am.mk Zpz_sc01101.1.g00050.1.am.mk Zpz_sc01101.1.g00060.1.sm.mkhc Zpz_sc01101.1.g00120.1.am.mk Zpz_sc01101.1.g00150.1.sm.mk Zpz_sc01101.1.g00180.1.am.mkhc Zpz_sc01101.1.g00200.1.sm.mk Zpz_sc01101.1.g00210.1.sm.mkhc Zpz_sc01101.1.g00220.1.sm.mk Zpz_sc01101.1.g00230.1.sm.mk Zpz_sc01101.1.g00250.1.am.mk Zpz_sc01103.1.g00060.1.sm.mkhc Zpz_sc01103.1.g00100.1.sm.mk
Zpz_sc01103.1.g00160.1.am.mk Zpz_sc01103.1.g00230.1.sm.mkhc Zpz_sc01104.1.g00100.1.sm.mk Zpz_sc01104.1.g00110.1.sm.mk Zpz_sc01105.1.g00080.1.sm.mkhc Zpz_sc01105.1.g00090.1.sm.mk Zpz_sc01105.1.g00100.1.sm.mk Zpz_sc01105.1.g00130.1.sm.mk Zpz_sc01105.1.g00200.1.am.mk Zpz_sc01106.1.g00050.1.am.mk Zpz_sc01106.1.g00120.1.sm.mk Zpz_sc01107.1.g00100.1.sm.mk Zpz_sc01107.1.g00120.1.sm.mkhc Zpz_sc01107.1.g00200.1.am.mk Zpz_sc01107.1.g00210.1.sm.mk Zpz_sc01108.1.g00060.1.am.mk Zpz_sc01108.1.g00160.1.am.mk Zpz_sc01108.1.g00170.1.am.mk Zpz_sc01109.1.g00080.1.sm.mkhc Zpz_sc01109.1.g00140.1.am.mkhc Zpz_sc01109.1.g00150.1.am.mk Zpz_sc01109.1.g00190.1.sm.mk Zpz_sc01110.1.g00040.1.sm.mk Zpz_sc01110.1.g00050.1.sm.mkhc Zpz_sc01110.1.g00100.1.am.mkhc
Zpz_sc01111.1.g00030.1.am.mk Zpz_sc01111.1.g00090.1.am.mk Zpz_sc01111.1.g00100.1.am.mk Zpz_sc01111.1.g00110.1.am.mk Zpz_sc01112.1.g00050.1.sm.mkhc Zpz_sc01112.1.g00110.1.sm.mkhc Zpz_sc01112.1.g00130.1.am.mk Zpz_sc01112.1.g00180.1.sm.mk Zpz_sc01112.1.g00210.1.sm.mkhc Zpz_sc01113.1.g00030.1.am.mk Zpz_sc01113.1.g00160.1.am.mk Zpz_sc01114.1.g00070.1.am.mkhc Zpz_sc01114.1.g00100.1.am.mkhc Zpz_sc01115.1.g00010.1.sm.mkhc Zpz_sc01115.1.g00190.1.sm.mkhc Zpz_sc01115.1.g00240.1.am.mk Zpz_sc01115.1.g00250.1.sm.mkhc Zpz_sc01116.1.g00040.1.am.mk Zpz_sc01116.1.g00050.1.am.mk Zpz_sc01116.1.g00070.1.sm.mk Zpz_sc01118.1.g00030.1.am.mk Zpz_sc01118.1.g00060.1.sm.mkhc Zpz_sc01118.1.g00110.1.am.mkhc Zpz_sc01118.1.g00120.1.sm.mk Zpz_sc01118.1.g00140.1.sm.mk
Zpz_sc01118.1.g00150.1.sm.mkhc Zpz_sc01119.1.g00010.1.sm.mk Zpz_sc01119.1.g00030.1.sm.mkhc Zpz_sc01119.1.g00090.1.am.mk Zpz_sc01119.1.g00100.1.am.mk Zpz_sc01120.1.g00040.1.sm.mkhc Zpz_sc01121.1.g00040.1.am.mk Zpz_sc01121.1.g00050.1.sm.mk Zpz_sc01121.1.g00090.1.sm.mk Zpz_sc01121.1.g00160.1.am.mk Zpz_sc01121.1.g00170.1.am.mk Zpz_sc01121.1.g00190.1.am.mk Zpz_sc01121.1.g00200.1.am.mk Zpz_sc01122.1.g00030.1.am.mk Zpz_sc01122.1.g00080.1.am.mkhc Zpz_sc01122.1.g00090.1.am.mk Zpz_sc01122.1.g00110.1.sm.mkhc Zpz_sc01122.1.g00140.1.am.mk Zpz_sc01122.1.g00160.1.sm.mkhc Zpz_sc01124.1.g00010.1.sm.mk Zpz_sc01124.1.g00040.1.sm.mk Zpz_sc01124.1.g00080.1.sm.mkhc Zpz_sc01124.1.g00120.1.sm.mkhc Zpz_sc01125.1.g00040.1.sm.mk Zpz_sc01125.1.g00090.1.am.mk
Zpz_sc01126.1.g00070.1.sm.mkhc Zpz_sc01126.1.g00120.1.sm.mkhc Zpz_sc01126.1.g00150.1.am.mk Zpz_sc01126.1.g00220.1.sm.mk Zpz_sc01126.1.g00310.1.am.mk Zpz_sc01127.1.g00120.1.sm.mkhc Zpz_sc01128.1.g00090.1.sm.mkhc Zpz_sc01128.1.g00130.1.sm.mk Zpz_sc01128.1.g00190.1.sm.mkhc Zpz_sc01128.1.g00200.1.am.mk Zpz_sc01128.1.g00230.1.am.mk Zpz_sc01129.1.g00050.1.sm.mk Zpz_sc01129.1.g00060.1.sm.mk Zpz_sc01129.1.g00100.1.am.mk Zpz_sc01129.1.g00140.1.am.mk Zpz_sc01129.1.g00150.1.am.mk Zpz_sc01129.1.g00160.1.am.mk Zpz_sc01130.1.g00050.1.am.mk Zpz_sc01130.1.g00150.1.sm.mk Zpz_sc01131.1.g00010.1.am.mk Zpz_sc01131.1.g00070.1.am.mk Zpz_sc01131.1.g00130.1.am.mk Zpz_sc01132.1.g00050.1.sm.mk Zpz_sc01132.1.g00130.1.sm.mkhc Zpz_sc01132.1.g00160.1.am.mk
Zpz_sc01132.1.g00220.1.sm.mkhc Zpz_sc01132.1.g00240.1.am.mk Zpz_sc01133.1.g00010.1.am.mkhc Zpz_sc01134.1.g00010.1.am.mk Zpz_sc01134.1.g00030.1.sm.mk Zpz_sc01134.1.g00080.1.am.mk Zpz_sc01134.1.g00090.1.am.mk Zpz_sc01134.1.g00120.1.sm.mkhc Zpz_sc01134.1.g00190.1.sm.mk Zpz_sc01134.1.g00200.1.sm.mkhc Zpz_sc01134.1.g00220.1.sm.mk Zpz_sc01134.1.g00280.1.sm.mk Zpz_sc01135.1.g00010.1.sm.mkhc Zpz_sc01135.1.g00140.1.sm.mk Zpz_sc01136.1.g00010.1.sm.mkhc Zpz_sc01138.1.g00010.1.sm.mkhc Zpz_sc01138.1.g00020.1.am.mk Zpz_sc01139.1.g00030.1.am.mk Zpz_sc01139.1.g00110.1.sm.mk Zpz_sc01140.1.g00020.1.sm.mk Zpz_sc01140.1.g00070.1.sm.mkhc Zpz_sc01140.1.g00110.1.sm.mkhc Zpz_sc01140.1.g00130.1.sm.mkhc Zpz_sc01140.1.g00140.1.sm.mk Zpz_sc01141.1.g00040.1.sm.mkhc
Zpz_sc01141.1.g00070.1.sm.mkhc Zpz_sc01141.1.g00090.1.sm.mkhc Zpz_sc01141.1.g00110.1.am.mk Zpz_sc01142.1.g00080.1.sm.mk Zpz_sc01142.1.g00100.1.sm.mk Zpz_sc01142.1.g00150.1.am.mk Zpz_sc01142.1.g00170.1.sm.mkhc Zpz_sc01143.1.g00050.1.sm.mk Zpz_sc01143.1.g00060.1.am.mk Zpz_sc01143.1.g00080.1.sm.mk Zpz_sc01143.1.g00120.1.sm.mkhc Zpz_sc01143.1.g00150.1.sm.mkhc Zpz_sc01144.1.g00020.1.am.mk Zpz_sc01144.1.g00070.1.es.mkhc Zpz_sc01145.1.g00050.1.am.mk Zpz_sc01145.1.g00120.1.sm.mkhc Zpz_sc01145.1.g00140.1.am.mk Zpz_sc01145.1.g00190.1.am.mk Zpz_sc01146.1.g00020.1.am.mk Zpz_sc01146.1.g00080.1.am.mk Zpz_sc01146.1.g00090.1.sm.mkhc Zpz_sc01146.1.g00110.1.am.mkhc Zpz_sc01146.1.g00120.1.am.mkhc Zpz_sc01146.1.g00130.1.sm.mkhc Zpz_sc01146.1.g00170.1.sm.mkhc
Zpz_sc01146.1.g00250.1.sm.mkhc Zpz_sc01147.1.g00100.1.am.mk Zpz_sc01147.1.g00110.1.am.mk Zpz_sc01147.1.g00150.1.am.mk Zpz_sc01147.1.g00170.1.sm.mkhc Zpz_sc01147.1.g00180.1.am.mk Zpz_sc01147.1.g00210.1.sm.mkhc Zpz_sc01148.1.g00020.1.am.mk Zpz_sc01148.1.g00040.1.sm.mkhc Zpz_sc01148.1.g00130.1.sm.mk Zpz_sc01148.1.g00140.1.sm.mk Zpz_sc01148.1.g00150.1.sm.mkhc Zpz_sc01148.1.g00160.1.sm.mk Zpz_sc01148.1.g00180.1.am.mk Zpz_sc01149.1.g00040.1.sm.mk Zpz_sc01149.1.g00130.1.sm.mk Zpz_sc01149.1.g00140.1.sm.mkhc Zpz_sc01149.1.g00160.1.sm.mkhc Zpz_sc01150.1.g00080.1.sm.mkhc Zpz_sc01152.1.g00020.1.am.mk Zpz_sc01153.1.g00060.1.sm.mk Zpz_sc01154.1.g00120.1.am.mk Zpz_sc01154.1.g00190.1.am.mk Zpz_sc01154.1.g00200.1.am.mk Zpz_sc01155.1.g00020.1.am.mk
Zpz_sc01155.1.g00030.1.sm.mk Zpz_sc01156.1.g00040.1.am.mk Zpz_sc01156.1.g00080.1.sm.mkhc Zpz_sc01156.1.g00100.1.sm.mkhc Zpz_sc01156.1.g00140.1.am.mkhc Zpz_sc01158.1.g00010.1.am.mk Zpz_sc01158.1.g00130.1.am.mk Zpz_sc01158.1.g00160.1.sm.mk Zpz_sc01158.1.g00170.1.am.mk Zpz_sc01158.1.g00180.1.sm.mkhc Zpz_sc01158.1.g00220.1.am.mk Zpz_sc01159.1.g00020.1.am.mk Zpz_sc01159.1.g00100.1.am.mk Zpz_sc01159.1.g00130.1.sm.mkhc Zpz_sc01159.1.g00170.1.sm.mkhc Zpz_sc01160.1.g00100.1.am.mk Zpz_sc01160.1.g00110.1.sm.mk Zpz_sc01160.1.g00120.1.sm.mkhc Zpz_sc01160.1.g00130.1.sm.mk Zpz_sc01161.1.g00100.1.sm.mk Zpz_sc01161.1.g00150.1.am.mk Zpz_sc01161.1.g00160.1.sm.mkhc Zpz_sc01161.1.g00200.1.sm.mkhc Zpz_sc01162.1.g00080.1.sm.mkhc Zpz_sc01162.1.g00130.1.am.mk
Zpz_sc01162.1.g00150.1.am.mkhc Zpz_sc01162.1.g00170.1.am.mk Zpz_sc01163.1.g00100.1.sm.mk Zpz_sc01163.1.g00140.1.am.mkhc Zpz_sc01164.1.g00140.1.am.mk Zpz_sc01164.1.g00150.1.sm.mkhc Zpz_sc01165.1.g00030.1.sm.mk Zpz_sc01165.1.g00040.1.sm.mkhc Zpz_sc01165.1.g00200.1.sm.mkhc Zpz_sc01165.1.g00240.1.sm.mk Zpz_sc01167.1.g00060.1.sm.mkhc Zpz_sc01167.1.g00080.1.sm.mkhc Zpz_sc01168.1.g00010.1.sm.mk Zpz_sc01168.1.g00150.1.sm.mk Zpz_sc01168.1.g00210.1.sm.mkhc Zpz_sc01170.1.g00030.1.am.mk Zpz_sc01170.1.g00090.1.am.mk Zpz_sc01170.1.g00140.1.am.mk Zpz_sc01171.1.g00050.1.sm.mkhc Zpz_sc01171.1.g00070.1.sm.mk Zpz_sc01172.1.g00060.1.sm.mkhc Zpz_sc01172.1.g00070.1.sm.mkhc Zpz_sc01172.1.g00120.1.am.mkhc Zpz_sc01172.1.g00220.1.am.mk Zpz_sc01173.1.g00070.1.am.mk
Zpz_sc01174.1.g00010.1.sm.mk Zpz_sc01174.1.g00030.1.sm.mkhc Zpz_sc01174.1.g00100.1.am.mkhc Zpz_sc01176.1.g00030.1.am.mk Zpz_sc01176.1.g00050.1.sm.mkhc Zpz_sc01176.1.g00080.1.es.mkhc Zpz_sc01177.1.g00020.1.am.mk Zpz_sc01178.1.g00060.1.sm.mk Zpz_sc01178.1.g00080.1.am.mk Zpz_sc01178.1.g00090.1.am.mk Zpz_sc01178.1.g00150.1.sm.mkhc Zpz_sc01178.1.g00160.1.sm.mk Zpz_sc01179.1.g00070.1.sm.mkhc Zpz_sc01179.1.g00080.1.am.mk Zpz_sc01179.1.g00090.1.am.mk Zpz_sc01179.1.g00250.1.sm.mkhc Zpz_sc01179.1.g00260.1.sm.mkhc Zpz_sc01180.1.g00050.1.am.mk Zpz_sc01180.1.g00060.1.sm.mk Zpz_sc01181.1.g00060.1.am.mk Zpz_sc01181.1.g00070.1.am.mk Zpz_sc01181.1.g00090.1.sm.mk Zpz_sc01182.1.g00130.1.am.mkhc Zpz_sc01182.1.g00160.1.sm.mk Zpz_sc01182.1.g00170.1.am.mk
Zpz_sc01184.1.g00040.1.sm.mkhc Zpz_sc01184.1.g00060.1.am.mkhc Zpz_sc01184.1.g00070.1.sm.mk Zpz_sc01185.1.g00080.1.am.mk Zpz_sc01185.1.g00230.1.sm.mk Zpz_sc01186.1.g00040.1.sm.mk Zpz_sc01187.1.g00010.1.sm.mk Zpz_sc01187.1.g00040.1.sm.mk Zpz_sc01187.1.g00070.1.am.mkhc Zpz_sc01187.1.g00080.1.sm.mk Zpz_sc01187.1.g00100.1.sm.mk Zpz_sc01188.1.g00020.1.sm.mk Zpz_sc01188.1.g00090.1.am.mk Zpz_sc01188.1.g00120.1.am.mk Zpz_sc01188.1.g00130.1.sm.mkhc Zpz_sc01188.1.g00160.1.am.mk Zpz_sc01188.1.g00170.1.am.mk Zpz_sc01189.1.g00040.1.sm.mkhc Zpz_sc01189.1.g00070.1.sm.mk Zpz_sc01189.1.g00080.1.sm.mkhc Zpz_sc01189.1.g00120.1.sm.mkhc Zpz_sc01189.1.g00160.1.am.mk Zpz_sc01189.1.g00210.1.am.mk Zpz_sc01189.1.g00220.1.am.mk Zpz_sc01190.1.g00160.1.am.mk
Zpz_sc01190.1.g00210.1.am.mk Zpz_sc01190.1.g00240.1.am.mkhc Zpz_sc01192.1.g00200.1.sm.mkhc Zpz_sc01192.1.g00240.1.sm.mk Zpz_sc01193.1.g00070.1.am.mk Zpz_sc01194.1.g00010.1.sm.mkhc Zpz_sc01194.1.g00020.1.sm.mk Zpz_sc01194.1.g00130.1.am.mk Zpz_sc01194.1.g00140.1.sm.mkhc Zpz_sc01196.1.g00170.1.sm.mk Zpz_sc01196.1.g00180.1.am.mk Zpz_sc01196.1.g00280.1.sm.mk Zpz_sc01197.1.g00090.1.sm.mk Zpz_sc01198.1.g00110.1.am.mk Zpz_sc01198.1.g00120.1.am.mk Zpz_sc01198.1.g00130.1.am.mk Zpz_sc01200.1.g00040.1.am.mk Zpz_sc01200.1.g00060.1.sm.mk Zpz_sc01200.1.g00080.1.es.mkhc Zpz_sc01200.1.g00100.1.sm.mkhc Zpz_sc01201.1.g00020.1.sm.mk Zpz_sc01201.1.g00090.1.am.mk Zpz_sc01201.1.g00100.1.sm.mk Zpz_sc01201.1.g00120.1.sm.mkhc Zpz_sc01201.1.g00200.1.sm.mkhc
Zpz_sc01202.1.g00070.1.am.mk Zpz_sc01202.1.g00110.1.sm.mkhc Zpz_sc01202.1.g00120.1.sm.mk Zpz_sc01202.1.g00150.1.am.mk Zpz_sc01202.1.g00220.1.am.mk Zpz_sc01202.1.g00230.1.am.mkhc Zpz_sc01202.1.g00260.1.am.mk Zpz_sc01203.1.g00080.1.am.mk Zpz_sc01205.1.g00070.1.sm.mk Zpz_sc01205.1.g00170.1.sm.mk Zpz_sc01205.1.g00200.1.am.mk Zpz_sc01205.1.g00250.1.am.mk Zpz_sc01207.1.g00120.1.am.mk Zpz_sc01207.1.g00170.1.am.mk Zpz_sc01207.1.g00190.1.am.mk Zpz_sc01208.1.g00070.1.sm.mk Zpz_sc01210.1.g00070.1.sm.mk Zpz_sc01210.1.g00080.1.sm.mk Zpz_sc01210.1.g00090.1.sm.mk Zpz_sc01210.1.g00100.1.sm.mk Zpz_sc01210.1.g00130.1.sm.mk Zpz_sc01210.1.g00140.1.am.mk Zpz_sc01210.1.g00150.1.sm.mkhc Zpz_sc01210.1.g00220.1.am.mk Zpz_sc01210.1.g00230.1.am.mk
Zpz_sc01211.1.g00090.1.sm.mk Zpz_sc01211.1.g00180.1.am.mkhc Zpz_sc01211.1.g00270.1.am.mk Zpz_sc01211.1.g00280.1.es.mkhc Zpz_sc01212.1.g00010.1.sm.mkhc Zpz_sc01212.1.g00030.1.sm.mk Zpz_sc01212.1.g00160.1.sm.mkhc Zpz_sc01212.1.g00170.1.sm.mkhc Zpz_sc01212.1.g00190.1.sm.mkhc Zpz_sc01212.1.g00210.1.sm.mk Zpz_sc01212.1.g00230.1.am.mk Zpz_sc01212.1.g00240.1.sm.mk Zpz_sc01213.1.g00090.1.am.mk Zpz_sc01213.1.g00120.1.am.mk Zpz_sc01214.1.g00010.1.am.mk Zpz_sc01214.1.g00020.1.am.mk Zpz_sc01214.1.g00040.1.am.mk Zpz_sc01216.1.g00060.1.sm.mkhc Zpz_sc01216.1.g00150.1.am.mk Zpz_sc01216.1.g00190.1.sm.mk Zpz_sc01217.1.g00010.1.sm.mkhc Zpz_sc01217.1.g00080.1.sm.mkhc Zpz_sc01218.1.g00050.1.sm.mk Zpz_sc01218.1.g00070.1.sm.mk Zpz_sc01218.1.g00120.1.am.mkhc
Zpz_sc01218.1.g00130.1.am.mk Zpz_sc01218.1.g00140.1.am.mkhc Zpz_sc01218.1.g00150.1.sm.mkhc Zpz_sc01218.1.g00220.1.am.mkhc Zpz_sc01218.1.g00230.1.sm.mk Zpz_sc01218.1.g00280.1.sm.mkhc Zpz_sc01218.1.g00310.1.sm.mk Zpz_sc01219.1.g00020.1.am.mk Zpz_sc01219.1.g00040.1.am.mk Zpz_sc01220.1.g00150.1.am.mk Zpz_sc01220.1.g00200.1.sm.mk Zpz_sc01220.1.g00210.1.sm.mk Zpz_sc01221.1.g00010.1.sm.mk Zpz_sc01221.1.g00020.1.sm.mk Zpz_sc01221.1.g00050.1.sm.mk Zpz_sc01221.1.g00070.1.sm.mk Zpz_sc01221.1.g00100.1.sm.mkhc Zpz_sc01221.1.g00120.1.am.mk Zpz_sc01221.1.g00170.1.am.mk Zpz_sc01221.1.g00200.1.sm.mk Zpz_sc01221.1.g00220.1.sm.mk Zpz_sc01222.1.g00020.1.am.mk Zpz_sc01222.1.g00040.1.sm.mkhc Zpz_sc01222.1.g00050.1.am.mk Zpz_sc01222.1.g00160.1.am.mk
Zpz_sc01222.1.g00170.1.sm.mk Zpz_sc01222.1.g00210.1.sm.mkhc Zpz_sc01223.1.g00070.1.sm.mk Zpz_sc01223.1.g00080.1.sm.mkhc Zpz_sc01223.1.g00090.1.sm.mk Zpz_sc01223.1.g00100.1.sm.mk Zpz_sc01223.1.g00110.1.am.mk Zpz_sc01224.1.g00160.1.am.mk Zpz_sc01224.1.g00170.1.sm.mkhc Zpz_sc01224.1.g00190.1.sm.mk Zpz_sc01224.1.g00260.1.sm.mkhc Zpz_sc01225.1.g00020.1.sm.mkhc Zpz_sc01225.1.g00030.1.sm.mk Zpz_sc01225.1.g00040.1.sm.mk Zpz_sc01225.1.g00140.1.sm.mkhc Zpz_sc01225.1.g00180.1.am.mk Zpz_sc01226.1.g00080.1.sm.mk Zpz_sc01226.1.g00090.1.am.mkhc Zpz_sc01227.1.g00080.1.am.mk Zpz_sc01228.1.g00010.1.sm.mk Zpz_sc01228.1.g00020.1.am.mk Zpz_sc01228.1.g00030.1.sm.mk Zpz_sc01228.1.g00050.1.am.mk Zpz_sc01228.1.g00160.1.sm.mk Zpz_sc01228.1.g00170.1.am.mk
Zpz_sc01228.1.g00180.1.sm.mk Zpz_sc01229.1.g00050.1.sm.mk Zpz_sc01229.1.g00160.1.sm.mk Zpz_sc01229.1.g00180.1.am.mk Zpz_sc01229.1.g00200.1.am.mk Zpz_sc01230.1.g00070.1.sm.mk Zpz_sc01230.1.g00080.1.sm.mk Zpz_sc01230.1.g00150.1.sm.mkhc Zpz_sc01230.1.g00160.1.sm.mk Zpz_sc01230.1.g00190.1.sm.mkhc Zpz_sc01230.1.g00200.1.sm.mk Zpz_sc01230.1.g00220.1.am.mkhc Zpz_sc01230.1.g00240.1.am.mk Zpz_sc01231.1.g00020.1.sm.mk Zpz_sc01231.1.g00030.1.sm.mkhc Zpz_sc01232.1.g00010.1.sm.mk Zpz_sc01232.1.g00080.1.am.mk Zpz_sc01232.1.g00110.1.am.mk Zpz_sc01233.1.g00030.1.sm.mk Zpz_sc01233.1.g00050.1.sm.mk Zpz_sc01235.1.g00010.1.sm.mkhc Zpz_sc01235.1.g00040.1.sm.mkhc Zpz_sc01235.1.g00130.1.sm.mk Zpz_sc01235.1.g00150.1.sm.mk Zpz_sc01236.1.g00080.1.am.mk
Zpz_sc01237.1.g00060.1.sm.mkhc Zpz_sc01238.1.g00010.1.am.mk Zpz_sc01238.1.g00020.1.sm.mkhc Zpz_sc01238.1.g00060.1.sm.mkhc Zpz_sc01238.1.g00090.1.am.mkhc Zpz_sc01239.1.g00080.1.sm.mkhc Zpz_sc01240.1.g00130.1.sm.mk Zpz_sc01240.1.g00150.1.am.mk Zpz_sc01240.1.g00180.1.am.mkhc Zpz_sc01241.1.g00150.1.am.mkhc Zpz_sc01241.1.g00260.1.am.mk Zpz_sc01243.1.g00010.1.am.mk Zpz_sc01243.1.g00040.1.am.mk Zpz_sc01244.1.g00030.1.am.mk Zpz_sc01244.1.g00070.1.am.mk Zpz_sc01244.1.g00080.1.am.mk Zpz_sc01245.1.g00020.1.sm.mk Zpz_sc01245.1.g00070.1.am.mk Zpz_sc01245.1.g00150.1.sm.mkhc Zpz_sc01245.1.g00160.1.am.mkhc Zpz_sc01245.1.g00230.1.sm.mkhc Zpz_sc01246.1.g00010.1.sm.mk Zpz_sc01247.1.g00010.1.am.mk Zpz_sc01247.1.g00120.1.sm.mkhc Zpz_sc01248.1.g00020.1.sm.mk
Zpz_sc01248.1.g00030.1.am.mk Zpz_sc01248.1.g00060.1.am.mk Zpz_sc01248.1.g00070.1.sm.mk Zpz_sc01248.1.g00100.1.sm.mk Zpz_sc01248.1.g00110.1.am.mk Zpz_sc01248.1.g00160.1.am.mk Zpz_sc01248.1.g00180.1.sm.mkhc Zpz_sc01248.1.g00250.1.sm.mk Zpz_sc01248.1.g00260.1.am.mk Zpz_sc01249.1.g00040.1.sm.mk Zpz_sc01249.1.g00050.1.am.mk Zpz_sc01249.1.g00060.1.am.mk Zpz_sc01249.1.g00090.1.sm.mk Zpz_sc01249.1.g00120.1.am.mk Zpz_sc01250.1.g00060.1.sm.mk Zpz_sc01250.1.g00090.1.sm.mkhc Zpz_sc01250.1.g00100.1.am.mk Zpz_sc01250.1.g00160.1.am.mk Zpz_sc01250.1.g00170.1.sm.mkhc Zpz_sc01250.1.g00180.1.sm.mkhc Zpz_sc01250.1.g00190.1.am.mk Zpz_sc01251.1.g00040.1.am.mkhc Zpz_sc01251.1.g00110.1.sm.mkhc Zpz_sc01251.1.g00130.1.sm.mkhc Zpz_sc01251.1.g00140.1.am.mk
Zpz_sc01251.1.g00190.1.sm.mk Zpz_sc01252.1.g00070.1.sm.mkhc Zpz_sc01253.1.g00050.1.sm.mk Zpz_sc01253.1.g00070.1.sm.mk Zpz_sc01253.1.g00220.1.sm.mk Zpz_sc01254.1.g00110.1.am.mk Zpz_sc01254.1.g00120.1.sm.mk Zpz_sc01254.1.g00190.1.am.mk Zpz_sc01254.1.g00200.1.sm.mkhc Zpz_sc01255.1.g00020.1.sm.mkhc Zpz_sc01256.1.g00090.1.sm.mkhc Zpz_sc01256.1.g00120.1.am.mkhc Zpz_sc01256.1.g00140.1.sm.mkhc Zpz_sc01256.1.g00160.1.sm.mkhc Zpz_sc01256.1.g00170.1.sm.mk Zpz_sc01257.1.g00040.1.sm.mk Zpz_sc01257.1.g00090.1.sm.mk Zpz_sc01258.1.g00170.1.sm.mkhc Zpz_sc01258.1.g00200.1.am.mk Zpz_sc01259.1.g00070.1.am.mkhc Zpz_sc01259.1.g00090.1.am.mk Zpz_sc01259.1.g00100.1.sm.mkhc Zpz_sc01260.1.g00080.1.sm.mk Zpz_sc01260.1.g00100.1.am.mkhc Zpz_sc01260.1.g00140.1.sm.mkhc
Zpz_sc01260.1.g00200.1.am.mk Zpz_sc01262.1.g00030.1.am.mkhc Zpz_sc01263.1.g00020.1.sm.mkhc Zpz_sc01263.1.g00110.1.sm.mkhc Zpz_sc01263.1.g00120.1.am.mk Zpz_sc01264.1.g00040.1.sm.mkhc Zpz_sc01264.1.g00070.1.am.mk Zpz_sc01264.1.g00080.1.sm.mk Zpz_sc01264.1.g00150.1.sm.mk Zpz_sc01264.1.g00170.1.sm.mk Zpz_sc01264.1.g00210.1.am.mk Zpz_sc01265.1.g00090.1.sm.mk Zpz_sc01265.1.g00110.1.sm.mkhc Zpz_sc01265.1.g00120.1.am.mkhc Zpz_sc01265.1.g00150.1.sm.mk Zpz_sc01266.1.g00030.1.am.mk Zpz_sc01266.1.g00040.1.sm.mkhc Zpz_sc01266.1.g00070.1.sm.mkhc Zpz_sc01266.1.g00110.1.sm.mkhc Zpz_sc01266.1.g00130.1.sm.mkhc Zpz_sc01266.1.g00250.1.sm.mk Zpz_sc01266.1.g00270.1.sm.mkhc Zpz_sc01267.1.g00040.1.sm.mk Zpz_sc01267.1.g00060.1.sm.mkhc Zpz_sc01267.1.g00070.1.am.mk
Zpz_sc01268.1.g00060.1.sm.mk Zpz_sc01269.1.g00040.1.sm.mk Zpz_sc01269.1.g00050.1.am.mk Zpz_sc01269.1.g00140.1.sm.mkhc Zpz_sc01270.1.g00030.1.sm.mkhc Zpz_sc01270.1.g00040.1.sm.mkhc Zpz_sc01270.1.g00070.1.sm.mk Zpz_sc01270.1.g00130.1.am.mkhc Zpz_sc01271.1.g00070.1.sm.mkhc Zpz_sc01271.1.g00090.1.sm.mkhc Zpz_sc01271.1.g00140.1.am.mk Zpz_sc01271.1.g00150.1.sm.mk Zpz_sc01271.1.g00170.1.sm.mk Zpz_sc01271.1.g00260.1.sm.mkhc Zpz_sc01272.1.g00100.1.sm.mkhc Zpz_sc01272.1.g00150.1.sm.mkhc Zpz_sc01272.1.g00220.1.sm.mk Zpz_sc01272.1.g00240.1.sm.mk Zpz_sc01273.1.g00020.1.es.mkhc Zpz_sc01273.1.g00030.1.sm.mkhc Zpz_sc01274.1.g00030.1.am.mk Zpz_sc01275.1.g00090.1.sm.mk Zpz_sc01275.1.g00190.1.am.mk Zpz_sc01276.1.g00110.1.am.mk Zpz_sc01277.1.g00010.1.am.mk
Zpz_sc01277.1.g00040.1.sm.mkhc Zpz_sc01277.1.g00060.1.sm.mkhc Zpz_sc01277.1.g00140.1.am.mk Zpz_sc01277.1.g00150.1.sm.mk Zpz_sc01278.1.g00040.1.es.mkhc Zpz_sc01278.1.g00060.1.am.mkhc Zpz_sc01278.1.g00170.1.sm.mk Zpz_sc01279.1.g00040.1.sm.mkhc Zpz_sc01280.1.g00050.1.am.mkhc Zpz_sc01281.1.g00030.1.am.mk Zpz_sc01281.1.g00120.1.sm.mk Zpz_sc01281.1.g00140.1.am.mk Zpz_sc01281.1.g00150.1.am.mk Zpz_sc01281.1.g00160.1.am.mk Zpz_sc01282.1.g00020.1.am.mk Zpz_sc01282.1.g00030.1.sm.mk Zpz_sc01282.1.g00070.1.sm.mkhc Zpz_sc01282.1.g00100.1.sm.mkhc Zpz_sc01282.1.g00140.1.sm.mkhc Zpz_sc01282.1.g00180.1.sm.mk Zpz_sc01282.1.g00260.1.am.mk Zpz_sc01283.1.g00020.1.sm.mkhc Zpz_sc01283.1.g00070.1.sm.mkhc Zpz_sc01283.1.g00100.1.am.mk Zpz_sc01283.1.g00130.1.sm.mkhc
Zpz_sc01285.1.g00080.1.am.mk Zpz_sc01286.1.g00070.1.am.mk Zpz_sc01286.1.g00080.1.sm.mkhc Zpz_sc01287.1.g00020.1.am.mk Zpz_sc01287.1.g00050.1.am.mk Zpz_sc01287.1.g00090.1.am.mk Zpz_sc01287.1.g00100.1.am.mk Zpz_sc01287.1.g00160.1.am.mk Zpz_sc01287.1.g00170.1.am.mk Zpz_sc01288.1.g00080.1.sm.mk Zpz_sc01289.1.g00080.1.am.mk Zpz_sc01289.1.g00170.1.sm.mkhc Zpz_sc01289.1.g00180.1.sm.mk Zpz_sc01291.1.g00080.1.sm.mk Zpz_sc01291.1.g00090.1.sm.mkhc Zpz_sc01291.1.g00110.1.am.mkhc Zpz_sc01291.1.g00180.1.am.mk Zpz_sc01292.1.g00080.1.am.mk Zpz_sc01292.1.g00090.1.sm.mk Zpz_sc01292.1.g00100.1.am.mk Zpz_sc01292.1.g00130.1.sm.mk Zpz_sc01292.1.g00150.1.am.mk Zpz_sc01292.1.g00200.1.sm.mk Zpz_sc01293.1.g00020.1.sm.mkhc Zpz_sc01293.1.g00030.1.sm.mk
Zpz_sc01294.1.g00030.1.am.mk Zpz_sc01294.1.g00040.1.sm.mkhc Zpz_sc01294.1.g00050.1.sm.mk Zpz_sc01294.1.g00170.1.sm.mk Zpz_sc01294.1.g00200.1.am.mk Zpz_sc01296.1.g00240.1.es.mkhc Zpz_sc01296.1.g00250.1.sm.mk Zpz_sc01296.1.g00260.1.sm.mkhc Zpz_sc01297.1.g00020.1.am.mkhc Zpz_sc01297.1.g00090.1.am.mk Zpz_sc01297.1.g00100.1.sm.mk Zpz_sc01297.1.g00150.1.am.mkhc Zpz_sc01297.1.g00190.1.sm.mk Zpz_sc01298.1.g00070.1.am.mk Zpz_sc01298.1.g00170.1.sm.mk Zpz_sc01298.1.g00180.1.sm.mk Zpz_sc01298.1.g00190.1.sm.mkhc Zpz_sc01299.1.g00050.1.sm.mk Zpz_sc01299.1.g00090.1.am.mk Zpz_sc01299.1.g00110.1.sm.mkhc Zpz_sc01299.1.g00140.1.sm.mk Zpz_sc01301.1.g00090.1.sm.mkhc Zpz_sc01301.1.g00160.1.am.mk Zpz_sc01302.1.g00040.1.am.mkhc Zpz_sc01303.1.g00030.1.am.mk
Zpz_sc01304.1.g00010.1.am.mk Zpz_sc01304.1.g00020.1.am.mk Zpz_sc01304.1.g00090.1.sm.mk Zpz_sc01305.1.g00020.1.es.mkhc Zpz_sc01305.1.g00050.1.sm.mkhc Zpz_sc01305.1.g00070.1.am.mkhc Zpz_sc01305.1.g00120.1.sm.mkhc Zpz_sc01305.1.g00160.1.sm.mkhc Zpz_sc01305.1.g00180.1.am.mk Zpz_sc01305.1.g00200.1.am.mk Zpz_sc01305.1.g00210.1.sm.mkhc Zpz_sc01306.1.g00080.1.sm.mkhc Zpz_sc01307.1.g00170.1.am.mk Zpz_sc01308.1.g00010.1.am.mk Zpz_sc01308.1.g00020.1.sm.mkhc Zpz_sc01308.1.g00040.1.am.mk Zpz_sc01308.1.g00070.1.sm.mkhc Zpz_sc01308.1.g00110.1.sm.mkhc Zpz_sc01309.1.g00050.1.sm.mkhc Zpz_sc01309.1.g00070.1.sm.mkhc Zpz_sc01309.1.g00080.1.sm.mkhc Zpz_sc01309.1.g00100.1.am.mk Zpz_sc01309.1.g00130.1.sm.mk Zpz_sc01310.1.g00030.1.sm.mkhc Zpz_sc01310.1.g00040.1.sm.mkhc
Zpz_sc01310.1.g00060.1.am.mk Zpz_sc01310.1.g00100.1.am.mkhc Zpz_sc01310.1.g00140.1.sm.mk Zpz_sc01310.1.g00150.1.sm.mk Zpz_sc01310.1.g00170.1.am.mkhc Zpz_sc01311.1.g00070.1.am.mk Zpz_sc01311.1.g00080.1.sm.mkhc Zpz_sc01311.1.g00090.1.am.mk Zpz_sc01312.1.g00060.1.sm.mk Zpz_sc01312.1.g00080.1.es.mkhc Zpz_sc01312.1.g00100.1.am.mk Zpz_sc01312.1.g00110.1.am.mk Zpz_sc01312.1.g00140.1.sm.mkhc Zpz_sc01312.1.g00150.1.sm.mk Zpz_sc01313.1.g00050.1.sm.mkhc Zpz_sc01313.1.g00070.1.am.mk Zpz_sc01313.1.g00100.1.am.mk Zpz_sc01313.1.g00110.1.am.mk Zpz_sc01314.1.g00010.1.am.mk Zpz_sc01314.1.g00020.1.am.mk Zpz_sc01314.1.g00190.1.sm.mk Zpz_sc01315.1.g00050.1.am.mk Zpz_sc01315.1.g00070.1.sm.mk Zpz_sc01315.1.g00090.1.sm.mkhc Zpz_sc01315.1.g00130.1.sm.mkhc
Zpz_sc01316.1.g00070.1.am.mk Zpz_sc01317.1.g00070.1.sm.mk Zpz_sc01317.1.g00080.1.sm.mkhc Zpz_sc01317.1.g00120.1.sm.mkhc Zpz_sc01318.1.g00060.1.sm.mk Zpz_sc01318.1.g00080.1.sm.mk Zpz_sc01318.1.g00090.1.sm.mk Zpz_sc01318.1.g00100.1.sm.mkhc Zpz_sc01318.1.g00110.1.am.mk Zpz_sc01318.1.g00120.1.sm.mk Zpz_sc01318.1.g00130.1.sm.mk Zpz_sc01321.1.g00050.1.sm.mk Zpz_sc01322.1.g00080.1.am.mk Zpz_sc01322.1.g00090.1.sm.mkhc Zpz_sc01322.1.g00120.1.sm.mkhc Zpz_sc01322.1.g00190.1.am.mkhc Zpz_sc01322.1.g00200.1.sm.mkhc Zpz_sc01322.1.g00210.1.am.mk Zpz_sc01323.1.g00010.1.sm.mk Zpz_sc01323.1.g00030.1.sm.mk Zpz_sc01323.1.g00040.1.am.mk Zpz_sc01323.1.g00090.1.sm.mkhc Zpz_sc01323.1.g00160.1.am.mk Zpz_sc01324.1.g00060.1.am.mk Zpz_sc01324.1.g00080.1.sm.mk
Zpz_sc01324.1.g00130.1.sm.mk Zpz_sc01325.1.g00050.1.sm.mk Zpz_sc01325.1.g00130.1.sm.mk Zpz_sc01325.1.g00140.1.am.mk Zpz_sc01325.1.g00180.1.am.mk Zpz_sc01327.1.g00110.1.sm.mkhc Zpz_sc01328.1.g00030.1.am.mk Zpz_sc01328.1.g00060.1.sm.mk Zpz_sc01329.1.g00050.1.sm.mk Zpz_sc01329.1.g00090.1.sm.mk Zpz_sc01329.1.g00100.1.sm.mkhc Zpz_sc01329.1.g00120.1.sm.mkhc Zpz_sc01330.1.g00120.1.am.mk Zpz_sc01330.1.g00150.1.am.mk Zpz_sc01331.1.g00030.1.am.mk Zpz_sc01331.1.g00040.1.sm.mkhc Zpz_sc01331.1.g00160.1.sm.mkhc Zpz_sc01331.1.g00180.1.sm.mkhc Zpz_sc01332.1.g00020.1.sm.mkhc Zpz_sc01332.1.g00050.1.sm.mkhc Zpz_sc01333.1.g00030.1.es.mkhc Zpz_sc01333.1.g00040.1.am.mk Zpz_sc01333.1.g00060.1.am.mkhc Zpz_sc01333.1.g00080.1.sm.mk Zpz_sc01333.1.g00110.1.sm.mkhc
Zpz_sc01333.1.g00120.1.sm.mk Zpz_sc01334.1.g00020.1.am.mk Zpz_sc01334.1.g00060.1.sm.mkhc Zpz_sc01334.1.g00090.1.sm.mkhc Zpz_sc01335.1.g00010.1.am.mk Zpz_sc01335.1.g00020.1.sm.mkhc Zpz_sc01335.1.g00040.1.sm.mkhc Zpz_sc01335.1.g00050.1.am.mk Zpz_sc01336.1.g00080.1.am.mkhc Zpz_sc01336.1.g00090.1.am.mk Zpz_sc01336.1.g00100.1.am.mk Zpz_sc01336.1.g00110.1.am.mk Zpz_sc01337.1.g00160.1.sm.mk Zpz_sc01337.1.g00180.1.am.mk Zpz_sc01338.1.g00030.1.sm.mkhc Zpz_sc01338.1.g00110.1.am.mk Zpz_sc01339.1.g00030.1.sm.mkhc Zpz_sc01339.1.g00100.1.sm.mk Zpz_sc01339.1.g00120.1.sm.mkhc Zpz_sc01341.1.g00020.1.sm.mk Zpz_sc01341.1.g00080.1.sm.mkhc Zpz_sc01343.1.g00030.1.sm.mk Zpz_sc01345.1.g00080.1.sm.mkhc Zpz_sc01346.1.g00040.1.sm.mkhc Zpz_sc01346.1.g00080.1.sm.mkhc
Zpz_sc01346.1.g00130.1.sm.mk Zpz_sc01346.1.g00140.1.am.mk Zpz_sc01350.1.g00030.1.am.mk Zpz_sc01350.1.g00110.1.am.mk Zpz_sc01350.1.g00120.1.am.mk Zpz_sc01351.1.g00040.1.sm.mk Zpz_sc01351.1.g00050.1.sm.mk Zpz_sc01352.1.g00030.1.sm.mkhc Zpz_sc01352.1.g00060.1.am.mk Zpz_sc01352.1.g00070.1.sm.mk Zpz_sc01352.1.g00090.1.sm.mk Zpz_sc01352.1.g00110.1.sm.mk Zpz_sc01352.1.g00120.1.sm.mkhc Zpz_sc01354.1.g00030.1.am.mk Zpz_sc01354.1.g00040.1.am.mk Zpz_sc01354.1.g00060.1.sm.mkhc Zpz_sc01354.1.g00080.1.sm.mkhc Zpz_sc01354.1.g00140.1.sm.mk Zpz_sc01354.1.g00200.1.sm.mk Zpz_sc01355.1.g00070.1.am.mk Zpz_sc01357.1.g00080.1.sm.mk Zpz_sc01357.1.g00130.1.am.mk Zpz_sc01357.1.g00140.1.sm.mkhc Zpz_sc01357.1.g00200.1.sm.mk Zpz_sc01358.1.g00060.1.am.mk
Zpz_sc01360.1.g00030.1.am.mkhc Zpz_sc01360.1.g00040.1.am.mk Zpz_sc01360.1.g00080.1.sm.mkhc Zpz_sc01360.1.g00090.1.am.mkhc Zpz_sc01360.1.g00100.1.am.mk Zpz_sc01360.1.g00120.1.am.mk Zpz_sc01360.1.g00130.1.am.mk Zpz_sc01360.1.g00140.1.am.mk Zpz_sc01360.1.g00180.1.sm.mk Zpz_sc01360.1.g00190.1.sm.mkhc Zpz_sc01364.1.g00010.1.sm.mkhc Zpz_sc01364.1.g00030.1.am.mkhc Zpz_sc01364.1.g00140.1.sm.mkhc Zpz_sc01365.1.g00010.1.am.mk Zpz_sc01365.1.g00020.1.sm.mk Zpz_sc01365.1.g00040.1.sm.mkhc Zpz_sc01365.1.g00060.1.sm.mkhc Zpz_sc01365.1.g00100.1.sm.mkhc Zpz_sc01367.1.g00010.1.am.mk Zpz_sc01367.1.g00020.1.am.mkhc Zpz_sc01368.1.g00040.1.sm.mk Zpz_sc01368.1.g00060.1.am.mk Zpz_sc01368.1.g00070.1.am.mk Zpz_sc01368.1.g00110.1.am.mk Zpz_sc01368.1.g00140.1.sm.mkhc
Zpz_sc01368.1.g00150.1.sm.mk Zpz_sc01369.1.g00020.1.sm.mk Zpz_sc01369.1.g00030.1.am.mk Zpz_sc01369.1.g00050.1.sm.mkhc Zpz_sc01369.1.g00140.1.sm.mkhc Zpz_sc01369.1.g00170.1.sm.mkhc Zpz_sc01370.1.g00010.1.am.mk Zpz_sc01370.1.g00140.1.sm.mk Zpz_sc01371.1.g00080.1.am.mk Zpz_sc01371.1.g00090.1.am.mk Zpz_sc01371.1.g00100.1.am.mk Zpz_sc01372.1.g00150.1.sm.mkhc Zpz_sc01373.1.g00090.1.sm.mkhc Zpz_sc01373.1.g00180.1.sm.mkhc Zpz_sc01373.1.g00190.1.sm.mkhc Zpz_sc01373.1.g00210.1.sm.mkhc Zpz_sc01374.1.g00030.1.sm.mkhc Zpz_sc01374.1.g00040.1.sm.mkhc Zpz_sc01375.1.g00010.1.am.mk Zpz_sc01375.1.g00020.1.sm.mkhc Zpz_sc01375.1.g00050.1.am.mkhc Zpz_sc01375.1.g00070.1.sm.mk Zpz_sc01375.1.g00110.1.am.mk Zpz_sc01375.1.g00120.1.am.mk Zpz_sc01375.1.g00140.1.sm.mkhc
Zpz_sc01376.1.g00010.1.am.mk Zpz_sc01376.1.g00020.1.am.mkhc Zpz_sc01376.1.g00050.1.sm.mkhc Zpz_sc01376.1.g00070.1.am.mk Zpz_sc01377.1.g00080.1.am.mk Zpz_sc01378.1.g00060.1.am.mk Zpz_sc01379.1.g00080.1.sm.mkhc Zpz_sc01379.1.g00090.1.am.mk Zpz_sc01379.1.g00100.1.am.mk Zpz_sc01379.1.g00110.1.am.mk Zpz_sc01379.1.g00130.1.am.mk Zpz_sc01381.1.g00180.1.sm.mkhc Zpz_sc01381.1.g00230.1.am.mk Zpz_sc01382.1.g00010.1.am.mk Zpz_sc01382.1.g00050.1.sm.mk Zpz_sc01382.1.g00070.1.sm.mk Zpz_sc01382.1.g00090.1.sm.mkhc Zpz_sc01383.1.g00100.1.sm.mk Zpz_sc01384.1.g00100.1.sm.mkhc Zpz_sc01384.1.g00130.1.sm.mk Zpz_sc01384.1.g00170.1.am.mk Zpz_sc01384.1.g00180.1.sm.mk Zpz_sc01385.1.g00080.1.am.mk Zpz_sc01385.1.g00140.1.sm.mkhc Zpz_sc01386.1.g00040.1.sm.mk
